Thiamine diphosphate biosynthesis in Phreatobacter oligotrophus

Class: Cofactor biosynthesis. Proteins placed by automatic annotation (unreviewed entries).

Sub-pathway: 4-methyl-5-(2-phosphoethyl)-thiazole from 5-(2-hydroxyethyl)-4-methylthiazole
Step 1 of 1: hydroxyethylthiazole kinase (EC 2.7.1.50). Genes: thiM (C8P69_10826, A0A2T4YZ15)
  5-(2-hydroxyethyl)-4-methylthiazole + ATP = 4-methyl-5-(2-phosphooxyethyl)-thiazole + ADP + H(+) [RHEA:24212]

Sub-pathway: thiamine phosphate from 4-amino-2-methyl-5-diphosphomethylpyrimidine and 4-methyl-5-(2-phosphoethyl)-thiazole
Step 1 of 1: thiamine phosphate synthase (EC 2.5.1.3). Genes: C8P69_10339 (A0A2T4ZDY9)
  2-(2-carboxy-4-methylthiazol-5-yl)ethyl phosphate + 4-amino-2-methyl-5-(diphosphooxymethyl)pyrimidine + 2 H(+) = thiamine phosphate + CO2 + diphosphate [RHEA:47848]
  2-[(2R,5Z)-2-carboxy-4-methylthiazol-5(2H)-ylidene]ethyl phosphate + 4-amino-2-methyl-5-(diphosphooxymethyl)pyrimidine + 2 H(+) = thiamine phosphate + CO2 + diphosphate [RHEA:47844]
  4-methyl-5-(2-phosphooxyethyl)-thiazole + 4-amino-2-methyl-5-(diphosphooxymethyl)pyrimidine + H(+) = thiamine phosphate + diphosphate [RHEA:22328]

Sub-pathway: thiamine diphosphate from thiamine phosphate
Step 1 of 1: thiamine-phosphate kinase (EC 2.7.4.16). Genes: thiL (C8P69_101239, A0A2T4ZHV1)
  thiamine phosphate + ATP = thiamine diphosphate + ADP [RHEA:15913]

Not placed at a step:
Member: phosphomethylpyrimidine synthase (EC 4.1.99.17). Genes: thiC (C8P69_11424, A0A2T4YX55)
  5-amino-1-(5-phospho-beta-D-ribosyl)imidazole + S-adenosyl-L-methionine = 4-amino-2-methyl-5-(phosphooxymethyl)pyrimidine + CO + 5'-deoxyadenosine + formate + L-methionine + 3 H(+) [RHEA:24840]
Other members. Genes: C8P69_10827 (A0A2T4YZ23)
